UMP biosynthesis via de novo pathway in Halococcus morrhuae DSM 1307

Class: Pyrimidine metabolism. Proteins placed by automatic annotation (unreviewed entries).

Sub-pathway: (S)-dihydroorotate from bicarbonate
Step 1 of 3: carbamoyl-phosphate synthase (glutamine-hydrolyzing) (EC 6.3.5.5); glutaminase (EC 3.5.1.2). Genes: carA (C448_06113, M0MKV3)
  hydrogencarbonate + L-glutamine + 2 ATP + H2O = carbamoyl phosphate + L-glutamate + 2 ADP + phosphate + 2 H(+) [RHEA:18633]
  L-glutamine + H2O = L-glutamate + NH4(+) [RHEA:15889]
Step 1 of 3: carbamoyl-phosphate synthase (glutamine-hydrolyzing) (EC 6.3.5.5); carbamoyl-phosphate synthase (ammonia) (EC 6.3.4.16). Genes: carB (C448_06103, M0MPD6)
  hydrogencarbonate + L-glutamine + 2 ATP + H2O = carbamoyl phosphate + L-glutamate + 2 ADP + phosphate + 2 H(+) [RHEA:18633]
  hydrogencarbonate + NH4(+) + 2 ATP = carbamoyl phosphate + 2 ADP + phosphate + 2 H(+) [RHEA:18029]
Step 2 of 3: aspartate carbamoyltransferase (EC 2.1.3.2). Genes: pyrB (C448_11291, M0M948)
  carbamoyl phosphate + L-aspartate = N-carbamoyl-L-aspartate + phosphate + H(+) [RHEA:20013]
Step 3 of 3: dihydroorotase (EC 3.5.2.3). Genes: pyrC (C448_03711, M0MRU7)
  (S)-dihydroorotate + H2O = N-carbamoyl-L-aspartate + H(+) [RHEA:24296]

Sub-pathway: orotate from (S)-dihydroorotate (quinone route)
Step 1 of 1: dihydroorotate dehydrogenase (quinone) (EC 1.3.5.2). Genes: pyrD (C448_03556, M0MV55)
  (S)-dihydroorotate + a quinone = orotate + a quinol [RHEA:30187]

Sub-pathway: UMP from orotate
Step 1 of 2: orotate phosphoribosyltransferase (EC 2.4.2.10). Genes: pyrE (C448_00792, M0N2H4)
  orotidine 5'-phosphate + diphosphate = orotate + 5-phospho-alpha-D-ribose 1-diphosphate [RHEA:10380]
